Pathway: Biotin metabolism - Verrucomicrobia bacterium S94
KEGG pathway vbs00780
Organism: Verrucomicrobia bacterium S94 (Prokaryotes > Bacteria > Verrucomicrobiota > unclassified Verrucomicrobia)
The steps and any description are KEGG's general ones. This genome's genes are matched to them by orthology.
Class: Metabolism > Metabolism of cofactors and vitamins

Pimeloyl-ACP biosynthesis, BioC-BioH pathway, malonyl-ACP => pimeloyl-ACP (module M00572, complete in this genome):
Step 1: Malonyl-[acyl-carrier protein] => Malonyl-[acp] methyl ester. S-Adenosyl-L-methionine + Malonyl-[acyl-carrier protein] <=> S-Adenosyl-L-homocysteine + Malonyl-[acp] methyl ester (R09543, EC 2.1.1.197). Catalysed by malonyl-CoA O-methyltransferase: EGM51_13745.
Step 2: Malonyl-[acp] methyl ester => 3-Ketoglutaryl-[acp] methyl ester. Malonyl-[acp] methyl ester + Malonyl-[acyl-carrier protein] <=> 3-Ketoglutaryl-[acp] methyl ester + CO2 + Acyl-carrier protein (R10115, EC 2.3.1.179). Catalysed by 3-oxoacyl-[acyl-carrier-protein] synthase II: fabF (EGM51_03565), EGM51_13815.
Step 3: 3-Ketoglutaryl-[acp] methyl ester => 3-Hydroxyglutaryl-[acp] methyl ester. 3-Ketoglutaryl-[acp] methyl ester + NADPH + H+ <=> 3-Hydroxyglutaryl-[acp] methyl ester + NADP+ (R10116, EC 1.1.1.100). Catalysed by 3-oxoacyl-[acyl-carrier protein] reductase: fabG (EGM51_03555), EGM51_13675.
Step 4: 3-Hydroxyglutaryl-[acp] methyl ester => Enoylglutaryl-[acp] methyl ester. 3-Hydroxyglutaryl-[acp] methyl ester <=> Enoylglutaryl-[acp] methyl ester + H2O (R10117, EC 4.2.1.59). Catalysed by 3-hydroxyacyl-[acyl-carrier-protein] dehydratase: fabZ (EGM51_12480).
Step 5: Enoylglutaryl-[acp] methyl ester => Glutaryl-[acp] methyl ester. Enoylglutaryl-[acp] methyl ester + NADPH + H+ <=> Glutaryl-[acp] methyl ester + NADP+ (R10118, EC 1.3.1.10). Catalysed by enoyl-[acyl-carrier protein] reductase I: EGM51_10895.
Step 6: Glutaryl-[acp] methyl ester => 3-Ketopimeloyl-[acp] methyl ester. Glutaryl-[acp] methyl ester + Malonyl-[acyl-carrier protein] <=> 3-Ketopimeloyl-[acp] methyl ester + CO2 + Acyl-carrier protein (R10119, EC 2.3.1.179). Catalysed by 3-oxoacyl-[acyl-carrier-protein] synthase II: fabF, EGM51_13815.
Step 7: 3-Ketopimeloyl-[acp] methyl ester => 3-Hydroxypimeloyl-[acp] methyl ester. 3-Ketopimeloyl-[acp] methyl ester + NADPH + H+ <=> 3-Hydroxypimeloyl-[acp] methyl ester + NADP+ (R10120, EC 1.1.1.100). Catalysed by 3-oxoacyl-[acyl-carrier protein] reductase: fabG, EGM51_13675.
Step 8: 3-Hydroxypimeloyl-[acp] methyl ester => Enoylpimeloyl-[acp] methyl ester. 3-Hydroxypimeloyl-[acp] methyl ester <=> Enoylpimeloyl-[acp] methyl ester + H2O (R10121, EC 4.2.1.59). Catalysed by 3-hydroxyacyl-[acyl-carrier-protein] dehydratase: fabZ.
Step 9: Enoylpimeloyl-[acp] methyl ester => Pimeloyl-[acyl-carrier protein] methyl ester. Enoylpimeloyl-[acp] methyl ester + NADPH + H+ <=> Pimeloyl-[acyl-carrier protein] methyl ester + NADP+ (R10122, EC 1.3.1.10). Catalysed by enoyl-[acyl-carrier protein] reductase I: EGM51_10895.
Step 10: Pimeloyl-[acyl-carrier protein] methyl ester => Pimeloyl-[acyl-carrier protein]. Pimeloyl-[acyl-carrier protein] methyl ester + H2O <=> Pimeloyl-[acyl-carrier protein] + Methanol (R09725, EC 3.1.1.85). Catalysed by pimeloyl-[acyl-carrier protein] methyl ester esterase: EGM51_13690.

Biotin biosynthesis, pimeloyl-ACP/CoA => biotin (module M00123, complete in this genome):
Step 1: Pimeloyl-[acyl-carrier protein] => 8-Amino-7-oxononanoate. Pimeloyl-[acyl-carrier protein] + L-Alanine <=> 8-Amino-7-oxononanoate + Acyl-carrier protein + CO2 (R10124, EC 2.3.1.47). Catalysed by 8-amino-7-oxononanoate synthase: bioF (EGM51_13685).
Step 2: New starting compound: Pimeloyl-CoA => 8-Amino-7-oxononanoate. Pimeloyl-CoA + L-Alanine <=> 8-Amino-7-oxononanoate + CoA + CO2 (R03210, EC 2.3.1.47). Catalysed by 8-amino-7-oxononanoate synthase: bioF.
Step 3: 8-Amino-7-oxononanoate => 7,8-Diaminononanoate. S-Adenosyl-L-methionine + 8-Amino-7-oxononanoate <=> S-Adenosyl-4-methylthio-2-oxobutanoate + 7,8-Diaminononanoate (R03231, EC 2.6.1.62). Catalysed by adenosylmethionine---8-amino-7-oxononanoate aminotransferase: EGM51_13025.
Step 4: 7,8-Diaminononanoate => Dethiobiotin. ATP + 7,8-Diaminononanoate + CO2 <=> ADP + Orthophosphate + Dethiobiotin (R03182, EC 6.3.3.3). Catalysed by dethiobiotin synthetase: bioD (EGM51_13760).
Step 5: Dethiobiotin => Biotin. Dethiobiotin + Sulfur donor + 2 S-Adenosyl-L-methionine + 2 e- + 2 H+ <=> Biotin + 2 L-Methionine + 2 5'-Deoxyadenosine (R01078, EC 2.8.1.6). Catalysed by biotin synthase: bioB (EGM51_14155), bioB (EGM51_10910), hydE (EGM51_06755).

Further reactions:
  8-Amino-7-(carboxyamino)nonanoate => Dethiobiotin. 8-Amino-7-(carboxyamino)nonanoate + ATP <=> Dethiobiotin + ADP + Orthophosphate (R12934, EC 6.3.3.3). Catalysed by dethiobiotin synthetase: bioD.
  Biotin => Biotinyl-5'-AMP. ATP + Biotin <=> Diphosphate + Biotinyl-5'-AMP (R01074, EC 6.3.4.15). Catalysed by BirA family transcriptional regulator, biotin operon repressor / biotin---[acetyl-CoA-carboxylase] ligase: EGM51_02315.
  Biotinyl-5'-AMP => Holo-[carboxylase]. Biotinyl-5'-AMP + Apo-[carboxylase] <=> AMP + Holo-[carboxylase] (R05145, EC 6.3.4.15). Catalysed by BirA family transcriptional regulator, biotin operon repressor / biotin---[acetyl-CoA-carboxylase] ligase: EGM51_02315.

Modules complete in this genome:
  Biotin biosynthesis, pimeloyl-ACP/CoA => biotin (M00123)
  Pimeloyl-ACP biosynthesis, BioC-BioH pathway, malonyl-ACP => pimeloyl-ACP (M00572)
